Tricarboxylic acid cycle in Coniochaeta ligniaria NRRL 30616

Class: Carbohydrate metabolism. Proteins placed by automatic annotation (unreviewed entries).

Sub-pathway: succinate from succinyl-CoA (ligase route)
Step 1 of 1: succinate--CoA ligase (ADP-forming) (EC 6.2.1.5). Genes: CONLIGDRAFT_421807 (A0A1J7IIS2), CONLIGDRAFT_575054 (A0A1J7IPF5)
  succinate + ATP + CoA = succinyl-CoA + ADP + phosphate [RHEA:17661]

Sub-pathway: fumarate from succinate (eukaryal route)
Step 1 of 1: succinate dehydrogenase (EC 1.3.5.1). Genes: CONLIGDRAFT_689726 (A0A1J7J773), CONLIGDRAFT_651342 (A0A1J7K0H4)
  a quinone + succinate = fumarate + a quinol [RHEA:40523]
